(S)-3-hydroxy-3-methylglutaryl-CoA degradation in Madurella mycetomatis

Class: Metabolic intermediate metabolism. Proteins placed by automatic annotation (unreviewed entries).

Sub-pathway: acetoacetate from (S)-3-hydroxy-3-methylglutaryl-CoA
Step 1 of 1: hydroxymethylglutaryl-CoA lyase (EC 4.1.3.4). Genes: MMYC01_207930 (A0A175W2T4)
  (3S)-3-hydroxy-3-methylglutaryl-CoA = acetoacetate + acetyl-CoA [RHEA:24404]
